CDP-diacylglycerol biosynthesis in Neisseria weaveri

Class: Phospholipid metabolism. Proteins placed by automatic annotation (unreviewed entries).

Sub-pathway: CDP-diacylglycerol from sn-glycerol 3-phosphate
Step 2 of 3: 1-acylglycerol-3-phosphate O-acyltransferase (EC 2.3.1.51). Genes: plsC_2 (NCTC12742_00746, A0A448VL61)
  a 1-acyl-sn-glycero-3-phosphate + an acyl-CoA = a 1,2-diacyl-sn-glycero-3-phosphate + CoA [RHEA:19709]
Step 3 of 3: phosphatidate cytidylyltransferase (EC 2.7.7.41). Genes: cdsA_2 (NCTC12742_00918, A0A3S4Z3U0)
  a 1,2-diacyl-sn-glycero-3-phosphate + CTP + H(+) = a CDP-1,2-diacyl-sn-glycerol + diphosphate [RHEA:16229]
